MapMan bin: RNA processing > RNA surveillance > exosome complex > associated co-factor activities > exoribonuclease (RRP6L)
Species: Oryza sativa Kitaake
Database: MapMan bin assignment (PLAZA 5.0)
Identifier: 16.4.1.2.1
Parent bin: RNA processing > RNA surveillance > exosome complex > associated co-factor activities

Genes assigned to this bin (3):
- OsKitaake03g045300
- OsKitaake07g159300
- OsKitaake10g110200
